A KEGG organism pathway
Organism: Acinetobacter oleivorans (Prokaryotes > Bacteria > other Gammaproteobacteria > Acinetobacter)
The steps and any description are KEGG's general ones. This genome's genes are matched to them by orthology.

Reaction sequence 1
1. Phosphoenolpyruvate + D-Erythrose 4-phosphate => 2-Dehydro-3-deoxy-D-arabino-heptonate 7-phosphate. Phosphoenolpyruvate + D-Erythrose 4-phosphate + H2O <=> 2-Dehydro-3-deoxy-D-arabino-heptonate 7-phosphate + Orthophosphate (R01826, EC 2.5.1.54). Catalysed by 3-deoxy-7-phosphoheptulonate synthase: AOLE_08290, AOLE_10480.
2. 2-Dehydro-3-deoxy-D-arabino-heptonate 7-phosphate => 3-Dehydroquinate. 2-Dehydro-3-deoxy-D-arabino-heptonate 7-phosphate <=> 3-Dehydroquinate + Orthophosphate (R03083, EC 4.2.3.4). Catalysed by 3-dehydroquinate synthase: aroB (AOLE_01505).
3. 3-Dehydroquinate <=> 3-Dehydroshikimate. 3-Dehydroquinate <=> 3-Dehydroshikimate + H2O (R03084, EC 4.2.1.10). Catalysed by 3-dehydroquinate dehydratase I: aroD (AOLE_08435); 3-dehydroquinate dehydratase II: AOLE_07080.
4. 3-Dehydroshikimate <=> Shikimate. Shikimate + NADP+ <=> 3-Dehydroshikimate + NADPH + H+ (R02413, EC 1.1.1.25). Catalysed by shikimate dehydrogenase: aroE (AOLE_01940).
5. Shikimate => Shikimate 3-phosphate. ATP + Shikimate <=> ADP + Shikimate 3-phosphate (R02412, EC 2.7.1.71). Catalysed by shikimate kinase: aroK (AOLE_01500).
6. Shikimate 3-phosphate <=> 5-O-(1-Carboxyvinyl)-3-phosphoshikimate. Phosphoenolpyruvate + Shikimate 3-phosphate <=> Orthophosphate + 5-O-(1-Carboxyvinyl)-3-phosphoshikimate (R03460, EC 2.5.1.19). Catalysed by cyclohexadieny/prephenate dehydrogenase / 3-phosphoshikimate 1-carboxyvinyltransferase: AOLE_05655.
7. 5-O-(1-Carboxyvinyl)-3-phosphoshikimate => Chorismate. 5-O-(1-Carboxyvinyl)-3-phosphoshikimate <=> Chorismate + Orthophosphate (R01714, EC 4.2.3.5). Catalysed by chorismate synthase: AOLE_10290.

Reaction sequence 2
1. Chorismate => Anthranilate. Chorismate + Ammonia <=> Anthranilate + Pyruvate + H2O (R00985, EC 4.1.3.27). Catalysed by anthranilate synthase component I: AOLE_18040; anthranilate synthase component II: AOLE_05260. Alternatively: Chorismate + L-Glutamine <=> Anthranilate + Pyruvate + L-Glutamate (R00986, EC 4.1.3.27). Catalysed by anthranilate synthase component I: AOLE_18040; anthranilate synthase component II: AOLE_05260.
2. Anthranilate <=> N-(5-Phospho-D-ribosyl)anthranilate. N-(5-Phospho-D-ribosyl)anthranilate + Diphosphate <=> Anthranilate + 5-Phospho-alpha-D-ribose 1-diphosphate (R01073, EC 2.4.2.18). Catalysed by anthranilate phosphoribosyltransferase: trpD (AOLE_05255).
3. N-(5-Phospho-D-ribosyl)anthranilate <=> 1-(2-Carboxyphenylamino)-1-deoxy-D-ribulose 5-phosphate (R03509, EC 5.3.1.24). Catalysed by phosphoribosylanthranilate isomerase: AOLE_02855.
4. 1-(2-Carboxyphenylamino)-1-deoxy-D-ribulose 5-phosphate <=> Indoleglycerol phosphate. 1-(2-Carboxyphenylamino)-1-deoxy-D-ribulose 5-phosphate <=> Indoleglycerol phosphate + CO2 + H2O (R03508, EC 4.1.1.48). Catalysed by indole-3-glycerol phosphate synthase: trpC (AOLE_05250).
5. Indoleglycerol phosphate <=> L-Tryptophan. L-Serine + Indoleglycerol phosphate <=> L-Tryptophan + D-Glyceraldehyde 3-phosphate + H2O (R02722, EC 4.2.1.20). Catalysed by tryptophan synthase alpha chain: trpA (AOLE_02885); tryptophan synthase beta chain: AOLE_02860, AOLE_10300.

Reaction sequence 3
1. Chorismate <=> Prephenate (R01715, EC 5.4.99.5). Catalysed by chorismate mutase: AOLE_06745; chorismate mutase / prephenate dehydratase: AOLE_05650.
2. Prephenate => Phenylpyruvate. Prephenate <=> Phenylpyruvate + H2O + CO2 (R01373, EC 4.2.1.51). Catalysed by chorismate mutase / prephenate dehydratase: AOLE_05650.
3. Phenylpyruvate <=> L-Phenylalanine. L-Phenylalanine + 2-Oxoglutarate <=> Phenylpyruvate + L-Glutamate (R00694, EC 2.6.1.1, 2.6.1.57, 2.6.1.9). Catalysed by aspartate aminotransferase: AOLE_04615, AOLE_15980; histidinol-phosphate aminotransferase: AOLE_16310; aromatic-amino-acid transaminase: AOLE_19015.

Reaction sequence 4
1. Chorismate <=> Prephenate. Reaction R01715 (AOLE_06745, AOLE_05650), as in step 1 of reaction sequence 3.
2. Prephenate => L-Arogenate. Oxaloacetate + L-Arogenate <=> L-Aspartate + Prephenate (R01731, EC 2.6.1.57). Catalysed by aromatic-amino-acid transaminase: AOLE_19015.
3. L-Arogenate => L-Tyrosine. L-Arogenate + NAD+ <=> L-Tyrosine + CO2 + NADH + H+ (R00732, EC 1.3.1.43). Catalysed by cyclohexadieny/prephenate dehydrogenase / 3-phosphoshikimate 1-carboxyvinyltransferase: AOLE_05655.

Reaction sequence 5
1. Chorismate <=> Prephenate. Reaction R01715 (AOLE_06745, AOLE_05650), as in step 1 of reaction sequence 3.
2. Prephenate <=> 3-(4-Hydroxyphenyl)pyruvate. Prephenate + NAD+ <=> 3-(4-Hydroxyphenyl)pyruvate + CO2 + NADH + H+ (R01728, EC 1.3.1.12). Catalysed by cyclohexadieny/prephenate dehydrogenase / 3-phosphoshikimate 1-carboxyvinyltransferase: AOLE_05655.
3. 3-(4-Hydroxyphenyl)pyruvate <=> L-Tyrosine. L-Tyrosine + 2-Oxoglutarate <=> 3-(4-Hydroxyphenyl)pyruvate + L-Glutamate (R00734, EC 2.6.1.1, 2.6.1.57, 2.6.1.9). Catalysed by aspartate aminotransferase: AOLE_04615, AOLE_15980; histidinol-phosphate aminotransferase: AOLE_16310; aromatic-amino-acid transaminase: AOLE_19015.

Further reactions
  L-Arogenate => L-Phenylalanine. L-Arogenate <=> L-Phenylalanine + H2O + CO2 (R00691, EC 4.2.1.51). Catalysed by chorismate mutase / prephenate dehydratase: AOLE_05650.
  3-Dehydroshikimate => 3,4-Dihydroxybenzoate. 3-Dehydroshikimate <=> 3,4-Dihydroxybenzoate + H2O (R01627, EC 4.2.1.118). Catalysed by 3-dehydroshikimate dehydratase: AOLE_08440.
  Shikimate <=> 3-Dehydroshikimate. Shikimate + PQQ <=> 3-Dehydroshikimate + PQQH2 (R02415, EC 1.1.5.8). Catalysed by quinate dehydrogenase (quinone): AOLE_08450.
  Indoleglycerol phosphate <=> Indole. Indoleglycerol phosphate <=> Indole + D-Glyceraldehyde 3-phosphate (R02340, EC 4.2.1.20). Catalysed by tryptophan synthase alpha chain: trpA; tryptophan synthase beta chain: AOLE_02860, AOLE_10300.
  Indole => L-Tryptophan. L-Serine + Indole <=> L-Tryptophan + H2O (R00674, EC 4.2.1.20). Catalysed by tryptophan synthase alpha chain: trpA; tryptophan synthase beta chain: AOLE_02860, AOLE_10300.
  Quinate <=> 3-Dehydroquinate. Quinate + PQQ <=> PQQH2 + 3-Dehydroquinate (R01873, EC 1.1.5.8). Catalysed by quinate dehydrogenase (quinone): AOLE_08450.

The pathway described above: Phenylalanine, tyrosine and tryptophan biosynthesis - Acinetobacter oleivorans
KEGG pathway acd00400
Class: Metabolism > Amino acid metabolism

Modules complete in this genome
  Shikimate pathway, phosphoenolpyruvate + erythrose-4P => chorismate (M00022)
  Tryptophan biosynthesis, chorismate => tryptophan (M00023)
  Phenylalanine biosynthesis, chorismate => phenylpyruvate => phenylalanine (M00024)
  Tyrosine biosynthesis, chorismate => arogenate => tyrosine (M00040)
